Organism: Lupinus albus
Source: MapMan bin assignment (PLAZA 5.0)

Initiation complex (10):
Lalb_Chr12g0198821 Lalb_Chr09g0333681 Lalb_Chr23g0272531 Lalb_Chr07g0193101 Lalb_Chr18g0044771 Lalb_Chr13g0300691 Lalb_Chr04g0252581 Lalb_Chr12g0209491 Lalb_Chr07g0184561 Lalb_Chr10g0102961

Nucleation complexes (12):
Lalb_Chr02g0150601, Lalb_Chr03g0037041, Lalb_Chr04g0253241, Lalb_Chr05g0216791, Lalb_Chr07g0186731, Lalb_Chr09g0326321, Lalb_Chr10g0102081, Lalb_Chr14g0371941, Lalb_Chr19g0128431, Lalb_Chr21g0312421, Lalb_Chr21g0313021, Lalb_Chr21g0314351

Phagophore expansion (62):
Lalb_Chr01g0000281 Lalb_Chr01g0006741 Lalb_Chr01g0006751 Lalb_Chr01g0013591 Lalb_Chr01g0021691 Lalb_Chr02g0147021 Lalb_Chr02g0152311 Lalb_Chr03g0024111 Lalb_Chr03g0028721 Lalb_Chr03g0029881 Lalb_Chr03g0030151 Lalb_Chr03g0040611 Lalb_Chr04g0259761 Lalb_Chr05g0225031 Lalb_Chr05g0225751 Lalb_Chr05g0229091 Lalb_Chr06g0163231 Lalb_Chr06g0163391 Lalb_Chr06g0167661 Lalb_Chr06g0167671 Lalb_Chr06g0167681 Lalb_Chr06g0167841 Lalb_Chr06g0170381 Lalb_Chr07g0181791 Lalb_Chr07g0182971
Lalb_Chr07g0183151 Lalb_Chr07g0194661 Lalb_Chr09g0321151 Lalb_Chr09g0328271 Lalb_Chr09g0334561 Lalb_Chr10g0097461 Lalb_Chr11g0067621 Lalb_Chr11g0072911 Lalb_Chr12g0196071 Lalb_Chr12g0201891 Lalb_Chr12g0202001 Lalb_Chr13g0297581 Lalb_Chr13g0300631 Lalb_Chr13g0304231 Lalb_Chr14g0366091 Lalb_Chr14g0367401 Lalb_Chr14g0375811 Lalb_Chr15g0087641 Lalb_Chr16g0377211 Lalb_Chr16g0389741 Lalb_Chr17g0345871 Lalb_Chr18g0047201 Lalb_Chr18g0056401 Lalb_Chr18g0056411 Lalb_Chr19g0126281
Lalb_Chr19g0133891 Lalb_Chr19g0134731 Lalb_Chr19g0134931 Lalb_Chr19g0135921 Lalb_Chr20g0118681 Lalb_Chr20g0118691 Lalb_Chr21g0309781 Lalb_Chr21g0310641 Lalb_Chr22g0357051 Lalb_Chr23g0275821 Lalb_Chr23g0277111 Lalb_Chr24g0393211

MapMan bin: Protein homeostasis > autophagy
Identifier: 19.3
Parent bin: Protein homeostasis
Child terms with annotated genes: Protein homeostasis > autophagy > initiation complex (10); Protein homeostasis > autophagy > nucleation complexes (12); Protein homeostasis > autophagy > phagophore expansion (62)
